Tricarboxylic acid cycle in Streptomyces radiopugnans

Class: Carbohydrate metabolism. Proteins placed by automatic annotation (unreviewed entries).

Sub-pathway: isocitrate from oxaloacetate
Step 1 of 2: citrate synthase (unknown stereospecificity) (EC 2.3.3.16); citrate (Si)-synthase (EC 2.3.3.1). Genes: SAMN05216481_101163 (A0A1H8Z076)
  oxaloacetate + acetyl-CoA + H2O = citrate + CoA + H(+) [RHEA:16845]
Step 2 of 2: aconitate hydratase (EC 4.2.1.3). Genes: SAMN05216481_108164 (A0A1H9G9B5)
  citrate = D-threo-isocitrate [RHEA:10336]

Sub-pathway: succinyl-CoA from 2-oxoglutarate (dehydrogenase route)
Step 1 of 1: dihydrolipoyllysine-residue succinyltransferase (EC 2.3.1.61); oxoglutarate dehydrogenase (succinyl-transferring) (EC 1.2.4.2); 2-hydroxy-3-oxoadipate synthase (EC 2.2.1.5); 2-oxoglutarate decarboxylase (EC 4.1.1.71). Genes: SAMN05216481_113144 (A0A1H9ICP1)
  N(6)-[(R)-dihydrolipoyl]-L-lysyl-[protein] + succinyl-CoA = N(6)-[(R)-S(8)-succinyldihydrolipoyl]-L-lysyl-[protein] + CoA [RHEA:15213]
  N(6)-[(R)-lipoyl]-L-lysyl-[protein] + 2-oxoglutarate + H(+) = N(6)-[(R)-S(8)-succinyldihydrolipoyl]-L-lysyl-[protein] + CO2 [RHEA:12188]
  glyoxylate + 2-oxoglutarate + H(+) = 2-hydroxy-3-oxoadipate + CO2 [RHEA:14341]
  2-oxoglutarate + H(+) = succinate semialdehyde + CO2 [RHEA:10524]

Sub-pathway: succinate from succinyl-CoA (ligase route)
Step 1 of 1: succinate--CoA ligase (ADP-forming) (EC 6.2.1.5); succinate--CoA ligase (GDP-forming) (EC 6.2.1.4). Genes: sucD (SAMN05216481_11238, A0A1H9HUI2), sucC (SAMN05216481_11237, A0A1H9HUJ7)
  succinate + ATP + CoA = succinyl-CoA + ADP + phosphate [RHEA:17661]
  GTP + succinate + CoA = succinyl-CoA + GDP + phosphate [RHEA:22120]

Sub-pathway: fumarate from succinate (eukaryal route)
Step 1 of 1: succinate dehydrogenase (EC 1.3.5.1). Genes: SAMN05216481_11277 (A0A1H9HWR5)
  a quinone + succinate = fumarate + a quinol [RHEA:40523]

Sub-pathway: (S)-malate from fumarate
Step 1 of 1: fumarate hydratase (EC 4.2.1.2). Genes: fumC (SAMN05216481_11139, A0A1H9HG08)
  (S)-malate = fumarate + H2O [RHEA:12460]

Not placed at a step:
Other members. Genes: SAMN05216481_105261 (A0A1H9ERG1)
